UDP-alpha-D-glucuronate biosynthesis in Acetobacter tropicalis

Class: Nucleotide-sugar biosynthesis. Proteins placed by automatic annotation (unreviewed entries).

Sub-pathway: UDP-alpha-D-glucuronate from UDP-alpha-D-glucose
Step 1 of 1: UDP-glucose 6-dehydrogenase (EC 1.1.1.22). Genes: AtDm6_0760 (A0A094YU70)
  UDP-alpha-D-glucose + 2 NAD(+) + H2O = UDP-alpha-D-glucuronate + 2 NADH + 3 H(+) [RHEA:23596]
